Carbohydrate-active enzymes of one genome, by CAZy family (locus or protein name [GenBank protein]).
Glycoside Hydrolases (GH) in 52 proteins; GlycosylTransferases (GT) in 67 proteins; Carbohydrate Esterases (CE) in 2 proteins; Auxiliary Activitys (AA) in 6 proteins; Carbohydrate-Binding Modules (CBM) in 15 proteins

GH5 (5): H807_YJM1387B00165 [AJQ14599.1]; H807_YJM1387I00187 [AJR48533.1]; H807_YJM1387O00350 (Spr1) [AJU00934.1]; H807_YJM1387D00482 (Exg2) [AJV00764.1]; H807_YJM1387L05129 (Exg1) [AJV58925.1]
GH13 (3): H807_YJM1387B00409 (Mal32) [AJQ14833.1]; H807_YJM1387I00006 (Ima3) [AJR48371.1]; H807_YJM1387G00538 (Ima1) [AJS27063.1]
GH13+GH133 (1): H807_YJM1387P00455 (Gdb1) [AJW02896.1]
GH15 (1): H807_YJM1387I00081 (Sga1) [AJR48437.1]
GH16 (3): H807_YJM1387G00402 (Skn1) [AJS26940.1]; H807_YJM1387G00441 (Crh1) [AJS26972.1]; H807_YJM1387P00428 (Kre6) [AJW02871.1]
GH17 (4): H807_YJM1387G00230 (Scw11) [AJS26783.1]; H807_YJM1387G00533 (Bgl2) [AJS27058.1]; H807_YJM1387G00530 (Scw4) [AJS27055.1]; H807_YJM1387M00464 (Scw10) [AJS88791.1]
GH18 (1): H807_YJM1387D00591 (Cts2) [AJV00863.1]
GH18+CBM19 (1): H807_YJM1387L05116 (Cts1) [AJV58912.1]
GH31 (1): H807_YJM1387B00337 (Rot2) [AJQ14766.1]
GH32 (1): H807_YJM1387I00014 (Suc2) [AJR48375.1]
GH37 (2): H807_YJM1387B00110 (Nth2) [AJQ14549.1]; H807_YJM1387D00235 (Nth1) [AJV00532.1]
GH38 (1): H807_YJM1387G00105 (Ams1) [AJS26671.1]
GH47 (3): H807_YJM1387H00268 (Mnl1) [AJU17782.1]; H807_YJM1387L00117 (Mnl2) [AJV58722.1]; H807_YJM1387J00344 (Mns1) [AJV44082.1]
GH63 (1): H807_YJM1387G00231 (Cwh41) [AJS26784.1]
GH65 (1): H807_YJM1387P00299 (Ath1) [AJW02754.1]
GH72 (3): H807_YJM1387M00367 (Gas3) [AJS88699.1]; H807_YJM1387O00128 (Gas5) [AJU00734.1]; H807_YJM1387O00024 (Gas4) [AJU00640.1]
GH72+CBM43 (2): H807_YJM1387M00466 (Gas1) [AJS88793.1]; H807_YJM1387L05174 (Gas2) [AJV58960.1]
GH76 (2): H807_YJM1387M00391 (Dfg5) [AJS88723.1]; H807_YJM1387K00177 (Dcw1) [AJS48436.1]
GH81 (2): H807_YJM1387N00398 (Dse4) [AJT24625.1]; H807_YJM1387L00197 (Acf2) [AJV58797.1]
GH132 (5): H807_YJM1387I00055 (Sim1) [AJR48415.1]; H807_YJM1387M00399 [AJS88730.1]; H807_YJM1387N00259 (Sun4) [AJT24506.1]; H807_YJM1387K00267 (Uth1) [AJS48517.1]; H807_YJM1387J00097 (Nca3) [AJV43865.1]
GHnc (5): H807_YJM1387B00188 (Ecm33) [AJQ14621.1]; H807_YJM1387C00024 (Sps22) [AJQ32609.1]; H807_YJM1387M00347 [AJS88680.1]; H807_YJM1387D00282 (Pst1) [AJV00575.1]; H807_YJM1387D00736 (Sps2) [AJV01002.1]
GT1 (3): H807_YJM1387B00181 (Alg14) [AJQ14614.1]; H807_YJM1387G00211 (Alg13) [AJS26767.1]; H807_YJM1387L05025 (Atg26) [AJV58828.1]
GT2 (5): H807_YJM1387B00146 (Chs2) [AJQ14582.1]; H807_YJM1387B00131 (Chs3) [AJQ14569.1]; H807_YJM1387N00136 (Chs1) [AJT24386.1]; H807_YJM1387P00454 (Dpm1) [AJW02895.1]; H807_YJM1387P00049 (Alg5) [AJW02514.1]
GT3 (2): H807_YJM1387F00082 (Gsy1) [AJV23288.1]; H807_YJM1387L05089 (Gsy2) [AJV58886.1]
GT4 (3): H807_YJM1387G00193 (Alg2) [AJS26752.1]; H807_YJM1387N00276 (Alg11) [AJT24521.1]; H807_YJM1387P00101 (Spt14) [AJW02564.1]
GT8 (2): H807_YJM1387O00476 (Gnt1) [AJU01047.1]; H807_YJM1387J00076 (Glg2) [AJV43844.1]
GT15 (9): H807_YJM1387B00307 (Ktr4) [AJQ14738.1]; H807_YJM1387B00315 (Ktr3) [AJQ14746.1]; H807_YJM1387I00096 (Ktr7) [AJR48450.1]; H807_YJM1387N00299 (Ktr5) [AJT24539.1]; H807_YJM1387K00285 (Ktr2) [AJS48534.1]; H807_YJM1387O00261 (Ktr1) [AJU00852.1]; H807_YJM1387D00699 (Kre2) [AJV00967.1]; H807_YJM1387P00222 (Ktr6) [AJW02680.1]; H807_YJM1387J00074 (Yur1) [AJV43842.1]
GT20 (4): H807_YJM1387B00235 (Tps1) [AJQ14666.1]; H807_YJM1387M00417 (Tps3) [AJS88746.1]; H807_YJM1387M00034 (Tsl1) [AJS88398.1]; H807_YJM1387D00303 (Tps2) [AJV00594.1]
GT22 (4): H807_YJM1387G00117 (Gpi10) [AJS26683.1]; H807_YJM1387N00358 (Alg12) [AJT24591.1]; H807_YJM1387N00113 (Alg9) [AJT24363.1]; H807_YJM1387O00308 (Smp3) [AJU00894.1]
GT24 (1): H807_YJM1387O00489 (Kre5) [AJU01060.1]
GT32 (4): H807_YJM1387B00269 (Csh1) [AJQ14700.1]; H807_YJM1387G00220 (Och1) [AJS26774.1]; H807_YJM1387P00218 (Sur1) [AJW02677.1]; H807_YJM1387J00290 (Hoc1) [AJV44033.1]
GT33 (1): H807_YJM1387B00221 (Alg1) [AJQ14652.1]
GT34 (2): H807_YJM1387D00466 (Mnn10) [AJV00748.1]; H807_YJM1387J00033 (Mnn11) [AJV43804.1]
GT35 (1): H807_YJM1387P00431 (Gph1) [AJW02873.1]
GT39 (7): H807_YJM1387A00041 (Pmt2) [AJO96709.1]; H807_YJM1387G00451 (Pmt6) [AJS26981.1]; H807_YJM1387O00477 (Pmt3) [AJU01048.1]; H807_YJM1387D00145 (Pmt5) [AJV00449.1]; H807_YJM1387D00526 [AJV00804.1]; H807_YJM1387D00144 (Pmt1) [AJV00448.1]; H807_YJM1387J00357 (Pmt4) [AJV44095.1]
GT48 (3): H807_YJM1387G00290 (Gsc2) [AJS26839.1]; H807_YJM1387M00465 (Fks3) [AJS88792.1]; H807_YJM1387L05173 (Fks1) [AJV58959.1]
GT50 (1): H807_YJM1387J00233 (Gpi14) [AJV43983.1]
GT57 (2): H807_YJM1387O00229 (Alg8) [AJU00823.1]; H807_YJM1387O00162 (Alg6) [AJU00764.1]
GT58 (1): H807_YJM1387B00028 (Alg3) [AJQ14472.1]
GT59 (1): H807_YJM1387G00481 (Die2) [AJS27008.1]
GT62 (3): H807_YJM1387M00017 (Van1) [AJS88383.1]; H807_YJM1387E00040 (Anp1) [AJU49846.1]; H807_YJM1387P00225 (Mnn9) [AJW02683.1]
GT66 (1): H807_YJM1387G00235 (Stt3) [AJS26788.1]
GT71 (6): H807_YJM1387B00123 (Mnn2) [AJQ14561.1]; H807_YJM1387I00164 (Mnt3) [AJR48512.1]; H807_YJM1387G00005 (Mnt2) [AJS26577.1]; H807_YJM1387N00391 (Mnt4) [AJT24621.1]; H807_YJM1387E00080 (Mnn1) [AJU49879.1]; H807_YJM1387J00030 (Mnn5) [AJV43801.1]
GT76 (1): H807_YJM1387B00113 (Gpi18) [AJQ14552.1]
CE4 (2): H807_YJM1387L05137 (Cda1) [AJV58931.1]; H807_YJM1387L05139 (Cda2) [AJV58933.1]
AA1 (3): H807_YJM1387M00201 (Fet3) [AJS88544.1]; H807_YJM1387D00721 (Gmc1) [AJV00989.1]; H807_YJM1387F00020 (Fet5) [AJV23236.1]
AA6 (3): H807_YJM1387B00160 (Rfs1) [AJQ14595.1]; H807_YJM1387C00069 (Ycp4) [AJQ32651.1]; H807_YJM1387D00264 (Pst2) [AJV00559.1]
CBM18+GH16 (2): H807_YJM1387E00036 (Utr2) [AJU49842.1]; H807_YJM1387L05047 (Crr1) [AJV58850.1]
CBM21 (4): H807_YJM1387I00133 (Pig2) [AJR48484.1]; H807_YJM1387E00144 (Gip2) [AJU49938.1]; H807_YJM1387O00337 (Gac1) [AJU00922.1]; H807_YJM1387L05105 (Pig1) [AJV58901.1]
CBM48 (5): H807_YJM1387G00052 (Sip2) [AJS26623.1]; H807_YJM1387N00153 (Mdg1) [AJT24403.1]; H807_YJM1387E00112 (Gal83) [AJU49908.1]; H807_YJM1387H00208 (Crp1) [AJU17725.1]; H807_YJM1387P00090 (Uip4) [AJW02554.1]
CBM48+GH13 (1): H807_YJM1387E00069 (Glc3) [AJU49870.1]

This is Saccharomyces cerevisiae YJM1387.